L-serine biosynthesis in Haloferax massiliensis

Class: Amino-acid biosynthesis. Proteins placed by automatic annotation (unreviewed entries).

Sub-pathway: L-serine from 3-phospho-D-glycerate
Step 1 of 3: phosphoglycerate dehydrogenase (EC 1.1.1.95). Genes: serA_1 (BN996_00573, A0A0D6JMI6)
  (2R)-3-phosphoglycerate + NAD(+) = 3-phosphooxypyruvate + NADH + H(+) [RHEA:12641]

Not placed at a step:
Other members. Genes: serB (BN996_00570, A0A0D6JMK8)
